Galactose metabolism in Zhihengliuella halotolerans

Class: Carbohydrate metabolism. Proteins placed by automatic annotation (unreviewed entries).

Member: UDP-glucose--hexose-1-phosphate uridylyltransferase (EC 2.7.7.12). Genes: EV380_2446 (A0A4Q8AG72)
  alpha-D-galactose 1-phosphate + UDP-alpha-D-glucose = alpha-D-glucose 1-phosphate + UDP-alpha-D-galactose [RHEA:13989]
Member: UDP-glucose 4-epimerase (EC 5.1.3.2). Genes: EV380_2448 (A0A4Q8AGK2)
  UDP-alpha-D-glucose = UDP-alpha-D-galactose [RHEA:22168]
